# Glyoxylate and dicarboxylate metabolism - Corynebacterium resistens
KEGG pathway crd00630
Organism: Corynebacterium resistens (Prokaryotes > Bacteria > Actinomycetota > Corynebacterium)
Genes are placed on KEGG's reference pathway by orthology. The organism may not use every step.
Class: Metabolism > Carbohydrate metabolism

[Glyoxylate cycle (module M00012, complete in this genome)]
1) Acetyl-CoA + Oxaloacetate <=> Citrate. Citrate + CoA <=> Acetyl-CoA + H2O + Oxaloacetate (R00351, EC 2.3.3.1, 2.3.3.5). Catalysed by citrate synthase: gltA (CRES_0336); 2-methylcitrate synthase: prpC (CRES_1755).
2) Citrate <=> cis-Aconitate. Citrate <=> cis-Aconitate + H2O (R01325, EC 4.2.1.3). Catalysed by aconitate hydratase: acn (CRES_1051).
3) cis-Aconitate <=> Isocitrate. Isocitrate <=> cis-Aconitate + H2O (R01900, EC 4.2.1.3). Catalysed by aconitate hydratase: acn.
4) Isocitrate => Glyoxylate. Isocitrate <=> Succinate + Glyoxylate (R00479, EC 4.1.3.1). Catalysed by isocitrate/methylisocitrate lyase: aceA (CRES_1979).
5) Acetyl-CoA + Glyoxylate <=> (S)-Malate. (S)-Malate + CoA <=> Acetyl-CoA + H2O + Glyoxylate (R00472, EC 2.3.3.9). Catalysed by malate synthase: aceB (CRES_1978).
6) (S)-Malate <=> Oxaloacetate. (S)-Malate + NAD+ <=> Oxaloacetate + NADH + H+ (R00342, EC 1.1.1.37). Catalysed by malate dehydrogenase: mdh (CRES_0628).

[Further reactions]
Acetyl-CoA => Acetoacetyl-CoA. 2 Acetyl-CoA <=> CoA + Acetoacetyl-CoA (R00238, EC 2.3.1.9). Catalysed by acetyl-CoA C-acetyltransferase: fadA1 (CRES_0563), fadA2 (CRES_0919), fadA3 (CRES_1674).
Propanoyl-CoA => (S)-Methylmalonyl-CoA. ATP + Propanoyl-CoA + HCO3- <=> ADP + Orthophosphate + (S)-Methylmalonyl-CoA (R01859, EC 6.4.1.3). Catalysed by acetyl-CoA/propionyl-CoA/long-chain acyl-CoA carboxylase, biotin carboxylase, biotin carboxyl carrier protein: accBC3 (CRES_0734), accBC2 (CRES_1759); propionyl-CoA/long-chain acyl-CoA carboxylase carboxyl transferase subunit: accD2 (CRES_1752).
2-Phosphoglycolate => Glycolate. 2-Phosphoglycolate + H2O <=> Glycolate + Orthophosphate (R01334, EC 3.1.3.18). Catalysed by phosphoglycolate phosphatase: CRES_0715.
Hydrogen peroxide => Oxygen. 2 Hydrogen peroxide <=> Oxygen + 2 H2O (R00009, EC 1.11.1.6). Catalysed by catalase: katA (CRES_1634).
Glycine => L-Serine. 5,10-Methylenetetrahydrofolate + Glycine + H2O <=> Tetrahydrofolate + L-Serine (R00945, EC 2.1.2.1). Catalysed by glycine hydroxymethyltransferase: glyA (CRES_1602).
Glycine => Ammonia. Glycine + Tetrahydrofolate + NAD+ <=> 5,10-Methylenetetrahydrofolate + Ammonia + CO2 + NADH + H+ (R01221, EC 1.4.1.27). Catalysed by glycine cleavage system P protein (glycine dehydrogenase): gcvP (CRES_0295); dihydrolipoyl dehydrogenase: lpd (CRES_1982); glycine cleavage system T protein (aminomethyltransferase): gcvT (CRES_0294); glycine cleavage system H protein: gcvH (CRES_0293).
2-Oxoglutarate + Glyoxylate => 2-Hydroxy-3-oxoadipate. 2-Hydroxy-3-oxoadipate + CO2 <=> 2-Oxoglutarate + Glyoxylate (R00474, EC 2.2.1.5). Catalysed by multifunctional 2-oxoglutarate metabolism enzyme: sucA (CRES_1449).
L-Glutamate => L-Glutamine. ATP + L-Glutamate + Ammonia <=> ADP + Orthophosphate + L-Glutamine (R00253, EC 6.3.1.2). Catalysed by glutamine synthetase: glnA2 (CRES_0722), glnA1 (CRES_0739).
Hydroxypyruvate <=> 2-Hydroxy-3-oxopropanoate (R01394, EC 5.3.1.22). Catalysed by hydroxypyruvate isomerase: CRES_1344.

[Modules complete in this genome]
Glyoxylate cycle (M00012)
Glycine cleavage system (M00621)
